Peptidoglycan biosynthesis in Adlercreutzia caecimuris B7

Class: Cell wall biogenesis. Proteins placed by automatic annotation (unreviewed entries).

Member: D-alanine--D-alanine ligase (EC 6.3.2.4). Genes: ddl (C811_01937, R9KVM4), ddl (C811_01610, R9KYA6)
  2 D-alanine + ATP = D-alanyl-D-alanine + ADP + phosphate + H(+) [RHEA:11224]
Member: UDP-N-acetylmuramate dehydrogenase (EC 1.3.1.98). Genes: murB (C811_02169, R9KTT3), murB (C811_00941, R9KWC2)
  UDP-N-acetyl-alpha-D-muramate + NADP(+) = UDP-N-acetyl-3-O-(1-carboxyvinyl)-alpha-D-glucosamine + NADPH + H(+) [RHEA:12248]
Member: glutamate racemase (EC 5.1.1.3). Genes: murI (C811_00862, R9KYU6)
  L-glutamate = D-glutamate [RHEA:12813]
Member: UDP-N-acetylmuramoyl-L-alanine--D-glutamate ligase (EC 6.3.2.9). Genes: murD (C811_00945, R9KVX9)
  UDP-N-acetyl-alpha-D-muramoyl-L-alanine + D-glutamate + ATP = UDP-N-acetyl-alpha-D-muramoyl-L-alanyl-D-glutamate + ADP + phosphate + H(+) [RHEA:16429]
Member: UDP-N-acetylglucosamine 1-carboxyvinyltransferase (EC 2.5.1.7). Genes: murA (C811_00842, R9KYS7)
  phosphoenolpyruvate + UDP-N-acetyl-alpha-D-glucosamine = UDP-N-acetyl-3-O-(1-carboxyvinyl)-alpha-D-glucosamine + phosphate [RHEA:18681]
Member: UDP-N-acetylmuramate--L-alanine ligase (EC 6.3.2.8). Genes: murC (C811_00942, R9L444)
  UDP-N-acetyl-alpha-D-muramate + L-alanine + ATP = UDP-N-acetyl-alpha-D-muramoyl-L-alanine + ADP + phosphate + H(+) [RHEA:23372]
Member: UDP-N-acetylmuramoyl-L-alanyl-D-glutamate--2,6-diaminopimelate ligase (EC 6.3.2.13). Genes: murE (C811_00948, R9KW70)
  UDP-N-acetyl-alpha-D-muramoyl-L-alanyl-D-glutamate + meso-2,6-diaminopimelate + ATP = UDP-N-acetyl-alpha-D-muramoyl-L-alanyl-gamma-D-glutamyl-meso-2,6-diaminopimelate + ADP + phosphate + H(+) [RHEA:23676]
Member: UDP-N-acetylmuramoyl-tripeptide--D-alanyl-D-alanine ligase (EC 6.3.2.10). Genes: murF (C811_00947, R9L448)
  D-alanyl-D-alanine + UDP-N-acetyl-alpha-D-muramoyl-L-alanyl-gamma-D-glutamyl-meso-2,6-diaminopimelate + ATP = UDP-N-acetyl-alpha-D-muramoyl-L-alanyl-gamma-D-glutamyl-meso-2,6-diaminopimeloyl-D-alanyl-D-alanine + ADP + phosphate + H(+) [RHEA:28374]
Member: phospho-N-acetylmuramoyl-pentapeptide-transferase (EC 2.7.8.13). Genes: mraY (C811_00946, R9KWC6)
  UDP-N-acetyl-alpha-D-muramoyl-L-alanyl-gamma-D-glutamyl-meso-2,6-diaminopimeloyl-D-alanyl-D-alanine + di-trans,octa-cis-undecaprenyl phosphate = di-trans,octa-cis-undecaprenyl diphospho-N-acetyl-alpha-D-muramoyl-L-alanyl-D-glutamyl-meso-2,6-diaminopimeloyl-D-alanyl-D-alanine + UMP [RHEA:28386]
Member: undecaprenyldiphospho-muramoylpentapeptide beta-N-acetylglucosaminyltransferase (EC 2.4.1.227). Genes: murG (C811_00943, R9KW65)
  di-trans,octa-cis-undecaprenyl diphospho-N-acetyl-alpha-D-muramoyl-L-alanyl-D-glutamyl-meso-2,6-diaminopimeloyl-D-alanyl-D-alanine + UDP-N-acetyl-alpha-D-glucosamine = di-trans,octa-cis-undecaprenyl diphospho-[N-acetyl-alpha-D-glucosaminyl-(1->4)]-N-acetyl-alpha-D-muramoyl-L-alanyl-D-glutamyl-meso-2,6-diaminopimeloyl-D-alanyl-D-alanine + UDP + H(+) [RHEA:31227]
Member: lipid II isoglutaminyl synthase (glutamine-hydrolyzing) (EC 6.3.5.13); glutaminase (EC 3.5.1.2). Genes: murT (C811_01691, R9KU29)
  beta-D-GlcNAc-(1->4)-Mur2Ac(oyl-L-Ala-gamma-D-Glu-L-Lys-D-Ala-D-Ala)-di-trans,octa-cis-undecaprenyl diphosphate + L-glutamine + ATP + H2O = beta-D-GlcNAc-(1->4)-Mur2Ac(oyl-L-Ala-D-isoglutaminyl-L-Lys-D-Ala-D-Ala)-di-trans,octa-cis-undecaprenyl diphosphate + L-glutamate + ADP + phosphate + H(+) [RHEA:57928]
  beta-D-GlcNAc-(1->4)-Mur2Ac(oyl-L-Ala-gamma-D-O-P-Glu-L-Lys-D-Ala-D-Ala)-di-trans,octa-cis-undecaprenyl diphosphate + NH4(+) = beta-D-GlcNAc-(1->4)-Mur2Ac(oyl-L-Ala-D-isoglutaminyl-L-Lys-D-Ala-D-Ala)-di-trans,octa-cis-undecaprenyl diphosphate + phosphate + H(+) [RHEA:57932]
  L-glutamine + H2O = L-glutamate + NH4(+) [RHEA:15889]
  beta-D-GlcNAc-(1->4)-Mur2Ac(oyl-L-Ala-gamma-D-Glu-L-Lys-D-Ala-D-Ala)-di-trans,octa-cis-undecaprenyl diphosphate + ATP = beta-D-GlcNAc-(1->4)-Mur2Ac(oyl-L-Ala-gamma-D-O-P-Glu-L-Lys-D-Ala-D-Ala)-di-trans,octa-cis-undecaprenyl diphosphate + ADP [RHEA:59488]
Other members. Genes: C811_00863 (R9KY47), C811_00192 (R9L278)
